Aromatic Acid Breakdown in Fictibacillus enclensis NIO 1003
Subsystem of EMBL GEMs Fictibacillus enclensis NIO 1003, a genome-scale metabolic model of Fictibacillus enclensis NIO 1003. It holds 3 reactions and 3 genes.
The model file names no subsystems; reactions are grouped by the subsystem or pathway that their identifiers have in BiGG, VMH, KEGG or MetaCyc, so a group may be only a fragment of its pathway.

1. HPA permease
   H+ [periplasm] + 3 Hydroxyphenylacetic acid [periplasm] => H+ [cytosol] + 3 Hydroxyphenylacetic acid [cytosol]
   Genes: WP_061970360.1 or WP_061972995.1

2. HPA monooxygenase, EC 1.14.14.9
   H+ + Nicotinamide adenine dinucleotide - reduced + O2 + 3 Hydroxyphenylacetic acid => H2O + Nicotinamide adenine dinucleotide + 3-4-Dihydroxyphenylacetate  (cytosol)

3. Phenylacetic acid transport via outer membrane porin
   Phenylacetic acid [extracellular space] <=> Phenylacetic acid [periplasm]
   Genes: WP_061975350.1